Organism: Rhodopseudomonas faecalis. Proteins placed by automatic annotation (unreviewed entries).

Sub-pathway: protoheme from protoporphyrin-IX
Step 1 of 1: protoporphyrin ferrochelatase (EC 4.98.1.1); coproporphyrin ferrochelatase (EC 4.99.1.9). Genes: hemH (BJ122_109135, A0A318TDF7)
  heme b + 2 H(+) = protoporphyrin IX + Fe(2+) [RHEA:22584]
  Fe-coproporphyrin III + 2 H(+) = coproporphyrin III + Fe(2+) [RHEA:49572]

Pathway: protoheme biosynthesis (porphyrin-containing compound metabolism) in Rhodopseudomonas faecalis.
